FAD biosynthesis in Pseudovibrio axinellae

Class: Cofactor biosynthesis. Proteins placed by automatic annotation (unreviewed entries).

Sub-pathway: FAD from FMN
Step 1 of 1: FAD synthase (EC 2.7.7.2); riboflavin kinase (EC 2.7.1.26). Genes: ribF (PsAD2_02231, A0A165YCI5)
  FMN + ATP + H(+) = FAD + diphosphate [RHEA:17237]
  riboflavin + ATP = FMN + ADP + H(+) [RHEA:14357]
